# Cell cycle organisation > DNA replication > initiation > GINS DNA replication fork maintenance complex

Organism: Brassica napus
Source: MapMan bin assignment (PLAZA 5.0)

Cell cycle organisation > DNA replication > initiation > GINS DNA replication fork maintenance complex > component PSF1 (4):
- A02p23740
- A07p26560
- C02p37490
- C06p28980

Cell cycle organisation > DNA replication > initiation > GINS DNA replication fork maintenance complex > component PSF2 (3):
A03p37670, C01p52640, C03p45720

Cell cycle organisation > DNA replication > initiation > GINS DNA replication fork maintenance complex > component PSF3 (3):
A04p30090, C04p07340, C04p67770

Cell cycle organisation > DNA replication > initiation > GINS DNA replication fork maintenance complex > component SLD5 (2):
C07p39630, A06p38630

Identifier: 13.2.2.5
Parent bin: Cell cycle organisation > DNA replication > initiation
Child terms with annotated genes: Cell cycle organisation > DNA replication > initiation > GINS DNA replication fork maintenance complex > component PSF1 (4); Cell cycle organisation > DNA replication > initiation > GINS DNA replication fork maintenance complex > component PSF2 (3); Cell cycle organisation > DNA replication > initiation > GINS DNA replication fork maintenance complex > component PSF3 (3); Cell cycle organisation > DNA replication > initiation > GINS DNA replication fork maintenance complex > component SLD5 (2)
